Fatty acid degradation in Erwinia sp. (strain Ejp617)
Subsystem of Path2Models BMID000000142661, a genome-scale metabolic model of Erwinia sp. (strain Ejp617). It holds 29 reactions and 9 genes.
The model assigns no subsystems; reactions are grouped by the KEGG pathway of their KEGG reaction, so a group may be only a fragment of its pathway. Arrows are two-way because the pipeline did not curate directions.

1. Palmitoyl-CoA:oxygen 2-oxidoreductase, EC 1.3.3.6, 1.3.8.7, 1.3.8.8, 1.3.8.9, 1.3.99.-, 1.3.99.13, 1.3.99.3
   H(+) + palmitoyl-CoA + FAD ⇌ H(+) + FADH2 + (E)-hexadec-2-enoyl-CoA  (intracellular)
   Genes: EJP617_20080

2. (S)-3-Hydroxyhexadecanoyl-CoA hydro-lyase, EC 4.2.1.17, 4.2.1.74
   H2O + (E)-hexadec-2-enoyl-CoA ⇌ (S)-3-hydroxypalmitoyl-CoA  (intracellular)
   Genes: EJP617_14310 or EJP617_34880

3. (S)-3-Hydroxyhexadecanoyl-CoA:NAD+ oxidoreductase, EC 1.1.1.211, 1.1.1.35
   H(+) + NADH(2-) + 3-oxopalmitoyl-CoA(4-) ⇌ NAD(+) + (S)-3-hydroxypalmitoyl-CoA  (intracellular)
   Genes: EJP617_14310 or EJP617_34880

4. (S)-3-Hydroxybutanoyl-CoA:NAD+ oxidoreductase, EC 1.1.1.157, 1.1.1.211, 1.1.1.35
   H(+) + NADH(2-) + acetoacetyl-CoA(4-) ⇌ (S)-3-hydroxybutanoyl-CoA(4-) + NAD(+)  (intracellular)
   Genes: EJP617_14310 or EJP617_34880

5. (S)-3-Hydroxybutanoyl-CoA hydro-lyase, EC 4.2.1.-, 4.2.1.116, 4.2.1.17, 4.2.1.55
   H2O + crotonoyl-CoA(4-) ⇌ (S)-3-hydroxybutanoyl-CoA(4-)  (intracellular)
   Genes: EJP617_14310 or EJP617_34880

6. (S)-3-Hydroxybutanoyl-CoA 3-epimerase, EC 5.1.2.3
   (R)-3-hydroxybutanoyl-CoA(4-) ⇌ (S)-3-hydroxybutanoyl-CoA(4-)  (intracellular)
   Genes: EJP617_14310 or EJP617_34880

7. (S)-hydroxyhexanoyl-CoA:NAD+ oxidoreductase, EC 1.1.1.211, 1.1.1.35
   H(+) + NADH(2-) + 3-oxohexanoyl-CoA ⇌ (S)-3-hydroxyhexanoyl-CoA + NAD(+)  (intracellular)
   Genes: EJP617_14310 or EJP617_34880

8. (S)-Hydroxyhexanoyl-CoA hydro-lyase, EC 4.2.1.-, 4.2.1.17, 4.2.1.74
   H2O + trans-hex-2-enoyl-CoA ⇌ (S)-3-hydroxyhexanoyl-CoA  (intracellular)
   Genes: EJP617_14310 or EJP617_34880

9. (S)-hydroxyoctanoyl-CoA:NAD+ oxidoreductase, EC 1.1.1.211, 1.1.1.35
   H(+) + NADH(2-) + 3-oxooctanoyl-CoA ⇌ (S)-3-hydroxyoctanoyl-CoA + NAD(+)  (intracellular)
   Genes: EJP617_14310 or EJP617_34880

10. (S)-Hydroxyoctanoyl-CoA hydro-lyase, EC 4.2.1.17, 4.2.1.74
   H2O + trans-oct-2-enoyl-CoA ⇌ (S)-3-hydroxyoctanoyl-CoA  (intracellular)
   Genes: EJP617_14310 or EJP617_34880

11. (S)-hydroxydecanoyl-CoA:NAD+ oxidoreductase, EC 1.1.1.211, 1.1.1.35
   H(+) + NADH(2-) + 3-oxodecanoyl-CoA ⇌ (S)-3-hydroxydecanoyl-CoA + NAD(+)  (intracellular)
   Genes: EJP617_14310 or EJP617_34880

12. (S)-Hydroxydecanoyl-CoA hydro-lyase, EC 4.2.1.17, 4.2.1.74
   H2O + trans-dec-2-enoyl-CoA ⇌ (S)-3-hydroxydecanoyl-CoA  (intracellular)
   Genes: EJP617_14310 or EJP617_34880

13. (S)-3-hydroxydodecanoyl-CoA:NAD+ oxidoreductase, EC 1.1.1.211, 1.1.1.35
   H(+) + NADH(2-) + 3-oxolauroyl-CoA ⇌ (S)-3-hydroxylauroyl-CoA + NAD(+)  (intracellular)
   Genes: EJP617_14310 or EJP617_34880

14. (S)-3-Hydroxydodecanoyl-CoA hydro-lyase, EC 4.2.1.17, 4.2.1.74
   H2O + trans-dodec-2-enoyl-CoA(4-) ⇌ (S)-3-hydroxylauroyl-CoA  (intracellular)
   Genes: EJP617_14310 or EJP617_34880

15. primary_alcohol:NAD+ oxidoreductase, EC 1.1.1.1, 1.1.1.71
   H(+) + NADH(2-) + aldehyde ⇌ NAD(+) + a primary alcohol  (intracellular)
   Genes: EJP617_21800 or EJP617_33510

16. (S)-3-Hydroxytetradecanoyl-CoA:NAD+ oxidoreductase, EC 1.1.1.211, 1.1.1.35
   H(+) + NADH(2-) + 3-oxotetradecanoyl-CoA ⇌ (S)-3-hydroxytetradecanoyl-CoA + NAD(+)  (intracellular)
   Genes: EJP617_14310 or EJP617_34880

17. (S)-3-Hydroxytetradecanoyl-CoA hydro-lyase, EC 4.2.1.17, 4.2.1.74
   H2O + trans-tetradec-2-enoyl-CoA ⇌ (S)-3-hydroxytetradecanoyl-CoA  (intracellular)
   Genes: EJP617_14310 or EJP617_34880

18. Aldehyde:NAD+ oxidoreductase, EC 1.2.1.3, 1.2.1.5
   H2O + aldehyde + NAD(+) ⇌ 2 H(+) + NADH(2-) + fatty acid anion  (intracellular)
   Genes: EJP617_31840

19. Tetradecanoyl-CoA:(acceptor) 2,3-oxidoreductase, EC 1.3.3.6, 1.3.8.7, 1.3.8.8, 1.3.8.9, 1.3.99.-, 1.3.99.13, 1.3.99.3
   H(+) + myristoyl-CoA(4-) + FAD ⇌ H(+) + FADH2 + trans-tetradec-2-enoyl-CoA  (intracellular)
   Genes: EJP617_20080

20. Lauroyl-CoA:(acceptor) 2,3-oxidoreductase, EC 1.3.3.6, 1.3.8.7, 1.3.8.8, 1.3.99.-, 1.3.99.13, 1.3.99.3
   H(+) + lauroyl-CoA(4-) + FAD ⇌ H(+) + FADH2 + trans-dodec-2-enoyl-CoA(4-)  (intracellular)
   Genes: EJP617_20080

21. Decanoyl-CoA:(acceptor) 2,3-oxidoreductase, EC 1.3.3.6, 1.3.8.7, 1.3.8.8, 1.3.99.-, 1.3.99.13, 1.3.99.3
   H(+) + FADH2 + trans-dec-2-enoyl-CoA ⇌ H(+) + decanoyl-CoA + FAD  (intracellular)
   Genes: EJP617_20080

22. Octanoyl-CoA:oxygen 2-oxidoreductase, EC 1.3.3.6, 1.3.8.7, 1.3.8.8, 1.3.99.-, 1.3.99.13, 1.3.99.3
   H(+) + octanoyl-CoA(4-) + FAD ⇌ H(+) + FADH2 + trans-oct-2-enoyl-CoA  (intracellular)
   Genes: EJP617_20080

23. Hexanoyl-CoA:(acceptor) 2,3-oxidoreductase, EC 1.3.3.6, 1.3.8.1, 1.3.8.7, 1.3.8.8, 1.3.99.-, 1.3.99.13, 1.3.99.2, 1.3.99.3
   H(+) + FADH2 + trans-hex-2-enoyl-CoA ⇌ H(+) + hexanoyl-CoA + FAD  (intracellular)
   Genes: EJP617_20080

24. Butanoyl-CoA:oxygen 2-oxidoreductase, EC 1.3.3.6, 1.3.8.1, 1.3.8.7, 1.3.99.-, 1.3.99.2, 1.3.99.3
   H(+) + crotonoyl-CoA(4-) + FADH2 ⇌ H(+) + butanoyl-CoA + FAD  (intracellular)
   Genes: EJP617_20080

25. butanoyl-CoA:acetyl-CoA C-butanoyltransferase, EC 2.3.1.155, 2.3.1.16, 2.3.1.9
   CoA + 3-oxohexanoyl-CoA ⇌ acetyl-CoA(4-) + butanoyl-CoA  (intracellular)
   Genes: EJP617_02970

26. Acetyl-CoA:acetyl-CoA C-acetyltransferase, EC 2.3.1.16, 2.3.1.9
   CoA + acetoacetyl-CoA(4-) ⇌ 2 acetyl-CoA(4-)  (intracellular)
   Genes: EJP617_02970

27. Long-chain-fatty-acid:[acyl-carrier-protein] ligase (AMP-forming), EC 6.2.1.20
   ATP + oleate + holo-[acyl-carrier protein] ⇌ diphosphate(3-) + AMP + acyl-[acyl-carrier protein]  (intracellular)
   Genes: EJP617_18510

28. Palmitate:CoA ligase (AMP-forming), EC 6.2.1.12, 6.2.1.3
   diphosphate(3-) + AMP + palmitoyl-CoA ⇌ palmitate + CoA + ATP  (intracellular)
   Genes: EJP617_30870

29. cis,cis-3,6-Dodecadienoyl-CoA delta3-cis-delta2-trans-isomerase, EC 5.3.3.8
   trans,cis-Lauro-2,6-dienoyl-CoA ⇌ cis,cis-3,6-Dodecadienoyl-CoA  (intracellular)
   Genes: EJP617_14310 or EJP617_34880